L-histidine degradation into L-glutamate in Rugosimonospora africana

Class: Amino-acid degradation. Proteins placed by automatic annotation (unreviewed entries).

Sub-pathway: N-formimidoyl-L-glutamate from L-histidine
Step 1 of 3: histidine ammonia-lyase (EC 4.3.1.3). Genes: hutH_2 (Raf01_53020, A0A8J3QTE4), hutH_1 (Raf01_10660, A0A8J3VN66)
  L-histidine = trans-urocanate + NH4(+) [RHEA:21232]
Step 2 of 3: urocanate hydratase (EC 4.2.1.49). Genes: hutU (Raf01_10700, A0A8J3VP49)
  4-imidazolone-5-propanoate = trans-urocanate + H2O [RHEA:13101]
Step 3 of 3: imidazolonepropionase (EC 3.5.2.7). Genes: hutI (Raf01_10670, A0A8J3VNE9)
  4-imidazolone-5-propanoate + H2O = N-formimidoyl-L-glutamate [RHEA:23660]
